Riboflavin biosynthesis in Gordonia jinghuaiqii

Class: Cofactor biosynthesis. Proteins placed by automatic annotation (unreviewed entries).

Sub-pathway: 2-hydroxy-3-oxobutyl phosphate from D-ribulose 5-phosphate
Step 1 of 1: 3,4-dihydroxy-2-butanone-4-phosphate synthase (EC 4.1.99.12); GTP cyclohydrolase II (EC 3.5.4.25). Genes: ribBA (H1R19_11380, A0A7D7LUN7), ribB (H1R19_22090, A0A7D7RAM5), ribBA (H1R19_08150, A0A7D7RCY4)
  D-ribulose 5-phosphate = (2S)-2-hydroxy-3-oxobutyl phosphate + formate + H(+) [RHEA:18457]
  GTP + 4 H2O = 2,5-diamino-6-hydroxy-4-(5-phosphoribosylamino)-pyrimidine + formate + 2 phosphate + 3 H(+) [RHEA:23704]

Sub-pathway: 5-amino-6-(D-ribitylamino)uracil from GTP
Step 2 of 4: diaminohydroxyphosphoribosylaminopyrimidine deaminase (EC 3.5.4.26); 5-amino-6-(5-phosphoribosylamino)uracil reductase (EC 1.1.1.193). Genes: ribD (H1R19_11370, A0A7D7LWU6)
  2,5-diamino-6-hydroxy-4-(5-phosphoribosylamino)-pyrimidine + H2O + H(+) = 5-amino-6-(5-phospho-D-ribosylamino)uracil + NH4(+) [RHEA:21868]
  5-amino-6-(5-phospho-D-ribitylamino)uracil + NADP(+) = 5-amino-6-(5-phospho-D-ribosylamino)uracil + NADPH + H(+) [RHEA:17845]

Sub-pathway: riboflavin from 2-hydroxy-3-oxobutyl phosphate and 5-amino-6-(D-ribitylamino)uracil
Step 1 of 2: 6,7-dimethyl-8-ribityllumazine synthase (EC 2.5.1.78). Genes: ribH (H1R19_11385, A0A7D7LUA8)
  (2S)-2-hydroxy-3-oxobutyl phosphate + 5-amino-6-(D-ribitylamino)uracil = 6,7-dimethyl-8-(1-D-ribityl)lumazine + phosphate + 2 H2O + H(+) [RHEA:26152]

Not placed at a step:
Other members. Genes: H1R19_08525 (A0A7D7LYP5), H1R19_13090 (A0A7D7R0T2), H1R19_16145 (A0A7D7R8W9)
